Organism: Intestinirhabdus alba. Proteins placed by automatic annotation (unreviewed entries).

Sub-pathway: S-adenosylmethioninamine from S-adenosyl-L-methionine
Step 1 of 1: adenosylmethionine decarboxylase (EC 4.1.1.50). Genes: speD (GJV78_02435, A0A6L6IHL1)
  S-adenosyl-L-methionine + H(+) = S-adenosyl 3-(methylsulfanyl)propylamine + CO2 [RHEA:15981]

Pathway: S-adenosylmethioninamine biosynthesis (amine and polyamine biosynthesis) in Intestinirhabdus alba.
